Lipoprotein biosynthesis (signal peptide cleavage) in Solihabitans fulvus

Class: Protein modification. Proteins placed by automatic annotation (unreviewed entries).

Other members. Genes: lspA (F0L68_22825, A0A5B2X5P9)
